A KEGG organism pathway
Organism: Azospirillum argentinense (Prokaryotes > Bacteria > Alphaproteobacteria > Azospirillum)
Genes are placed on KEGG's reference pathway by orthology. The organism may not use every step.

## Reaction sequence 1
1) 3-Phospho-D-glycerate => 3-Phosphonooxypyruvate. 3-Phospho-D-glycerate + NAD+ <=> 3-Phosphonooxypyruvate + NADH + H+ (R01513, EC 1.1.1.95). Catalysed by D-3-phosphoglycerate dehydrogenase / 2-oxoglutarate reductase: D3093_05070.
2) 3-Phosphonooxypyruvate => O-Phospho-L-serine. O-Phospho-L-serine + 2-Oxoglutarate <=> 3-Phosphonooxypyruvate + L-Glutamate (R04173, EC 2.6.1.52). Catalysed by phosphoserine aminotransferase: D3093_04825.
3) O-Phospho-L-serine => L-Serine. O-Phospho-L-serine + H2O <=> L-Serine + Orthophosphate (R00582, EC 3.1.3.3). Catalysed by phosphoserine phosphatase: serB (D3093_00460).

## Reaction sequence 2 (genes listed for only part of it)
1) Glycine => L-Serine. 5,10-Methylenetetrahydrofolate + Glycine + H2O <=> Tetrahydrofolate + L-Serine (R00945, EC 2.1.2.1). Catalysed by glycine hydroxymethyltransferase: D3093_03275.
2) L-Serine => Hydroxypyruvate. Reaction R00588. No gene is listed for this step.
3) Hydroxypyruvate => D-Glycerate. Reaction R01388. No gene is listed for this step.
4) D-Glycerate => 2-Phospho-D-glycerate. D-Glycerate + ATP <=> 2-Phospho-D-glycerate + ADP (R08572, EC 2.7.1.165). Catalysed by glycerate 2-kinase: D3093_01900.
5) 2-Phospho-D-glycerate <=> Phosphoenolpyruvate. 2-Phospho-D-glycerate <=> Phosphoenolpyruvate + H2O (R00658, EC 4.2.1.11). Catalysed by enolase 1/2/3: D3093_01475, D3093_26940.
6) Phosphoenolpyruvate => Oxaloacetate. Orthophosphate + Oxaloacetate <=> H2O + Phosphoenolpyruvate + CO2 (R00345, EC 4.1.1.31). Catalysed by phosphoenolpyruvate carboxylase: D3093_27370.
7) Oxaloacetate => (S)-Malate. (S)-Malate + NAD+ <=> Oxaloacetate + NADH + H+ (R00342, EC 1.1.1.37). Catalysed by malate dehydrogenase: mdh (D3093_11490).
8) (S)-Malate => L-Malyl-CoA. Reaction R01256. No gene is listed for this step.
9) L-Malyl-CoA => Glyoxylate. Reaction R00473. No gene is listed for this step.
10) Glyoxylate => Glycine. Reaction R00588. No gene is listed for this step.

## Reaction sequence 3 (genes listed for only part of it)
1) D-Glyceraldehyde 3-phosphate => (5-Formylfuran-3-yl)methyl phosphate. (5-Formylfuran-3-yl)methyl phosphate + Orthophosphate + 2 H2O <=> 2 D-Glyceraldehyde 3-phosphate (R10935, EC 4.2.3.153). Catalysed by (5-formylfuran-3-yl)methyl phosphate synthase: D3093_25035.
2) (5-Formylfuran-3-yl)methyl phosphate => [5-(Aminomethyl)furan-3-yl]methyl phosphate. Reaction R11038. No gene is listed for this step.
3) [5-(Aminomethyl)furan-3-yl]methyl phosphate => [5-(Aminomethyl)furan-3-yl]methyl diphosphate. [5-(Aminomethyl)furan-3-yl]methyl phosphate + ATP <=> [5-(Aminomethyl)furan-3-yl]methyl diphosphate + ADP (R11039, EC 2.7.4.31). Catalysed by 5-(aminomethyl)-3-furanmethanol phosphate kinase: D3093_25050.
4) New starting compound: L-Tyrosine => Tyramine. Reaction R00736. No gene is listed for this step.
5) Tyramine => gamma-Glutamyltyramine. ATP + Tyramine + L-Glutamate <=> ADP + Orthophosphate + gamma-Glutamyltyramine (R10902, EC 6.3.4.24). Catalysed by tyramine---L-glutamate ligase: D3093_24935.
6) [5-(Aminomethyl)furan-3-yl]methyl diphosphate + gamma-Glutamyltyramine => (4-{4-[2-(gamma-L-Glutamylamino)ethyl]phenoxymethyl}furan-2-yl)methanamine. [5-(Aminomethyl)furan-3-yl]methyl diphosphate + gamma-Glutamyltyramine <=> (4-{4-[2-(gamma-L-Glutamylamino)ethyl]phenoxymethyl}furan-2-yl)methanamine + Diphosphate (R11040, EC 2.5.1.131). Catalysed by (4-(4-[2-(gamma-L-glutamylamino)ethyl]phenoxymethyl)furan-2-yl)methanamine synthase: D3093_24930.

## Reaction sequence 4 (genes listed for only part of it)
1) D-Ribulose 5-phosphate + Formaldehyde => D-arabino-Hex-3-ulose 6-phosphate. Reaction R05338. No gene is listed for this step.
2) D-arabino-Hex-3-ulose 6-phosphate => D-Fructose 6-phosphate. Reaction R05339. No gene is listed for this step.
3) D-Fructose 6-phosphate => D-Fructose 1,6-bisphosphate. ATP + D-Fructose 6-phosphate <=> ADP + D-Fructose 1,6-bisphosphate (R00756, EC 2.7.1.11). Catalysed by ATP-dependent phosphofructokinase / diphosphate-dependent phosphofructokinase: D3093_00075.
4) D-Fructose 1,6-bisphosphate <=> D-Glyceraldehyde 3-phosphate. D-Fructose 1,6-bisphosphate <=> Glycerone phosphate + D-Glyceraldehyde 3-phosphate (R01068, EC 4.1.2.13). Catalysed by fructose-bisphosphate aldolase, class II: D3093_27380; fructose-bisphosphate aldolase, class I: D3093_04530.

## Further reactions
  CO2 => Formylmethanofuran. Formylmethanofuran + 2 Oxidized ferredoxin + H2O <=> Methanofuran + 2 Reduced ferredoxin + CO2 + 2 H+ (R03015, EC 1.2.7.12). Catalysed by formylmethanofuran dehydrogenase subunit A: D3093_24990; formylmethanofuran dehydrogenase subunit B: D3093_24985; formylmethanofuran dehydrogenase subunit C: D3093_25000.
  Formylmethanofuran => 5-Formyl-5,6,7,8-tetrahydromethanopterin. Formylmethanofuran + 5,6,7,8-Tetrahydromethanopterin <=> Methanofuran + 5-Formyl-5,6,7,8-tetrahydromethanopterin (R03390, EC 2.3.1.101). Catalysed by formylmethanofuran--tetrahydromethanopterin N-formyltransferase: fhcD (D3093_24995).
  5-Formyl-5,6,7,8-tetrahydromethanopterin <=> 5,10-Methenyltetrahydromethanopterin. 5,10-Methenyltetrahydromethanopterin + H2O <=> 5-Formyl-5,6,7,8-tetrahydromethanopterin + H+ (R03464, EC 3.5.4.27). Catalysed by methenyltetrahydromethanopterin cyclohydrolase: D3093_24960.
  Acetate <=> Acetyl phosphate. ATP + Acetate <=> ADP + Acetyl phosphate (R00315, EC 2.7.2.1). Catalysed by acetate kinase: D3093_03680, D3093_06585, D3093_26950.
  Acetyl phosphate <=> Acetyl-CoA. Acetyl-CoA + Orthophosphate <=> CoA + Acetyl phosphate (R00230, EC 2.3.1.8). Catalysed by phosphate acetyltransferase: D3093_03685, D3093_29175, D3093_06590, D3093_26945.
  Acetate <=> Acetyl-CoA. ATP + Acetate + CoA <=> AMP + Diphosphate + Acetyl-CoA (R00235, EC 6.2.1.1). Catalysed by acetyl-CoA synthetase: acs (D3093_10975), D3093_22175, D3093_25775.
  (2R)-3-Sulfolactate => 3-Sulfopyruvate. (2R)-3-Sulfolactate + NAD+ <=> 3-Sulfopyruvate + NADH + H+ (R07136, EC 1.1.1.37). Catalysed by malate dehydrogenase: mdh.
  D-Fructose 1,6-bisphosphate => D-Fructose 6-phosphate. D-Fructose 1,6-bisphosphate + H2O <=> D-Fructose 6-phosphate + Orthophosphate (R00762, EC 3.1.3.11). Catalysed by fructose-1,6-bisphosphatase II / sedoheptulose-1,7-bisphosphatase: glpX (D3093_01755).
  Methanol => Formaldehyde. Methanol + 2 Ferricytochrome cL <=> Formaldehyde + 2 Ferrocytochrome cL + 2 H+ (R01146, EC 1.1.2.10). Catalysed by lanthanide-dependent methanol dehydrogenase: D3093_25080.
  L-Serine => 5,10-Methylenetetrahydromethanopterin. L-Serine + 5,6,7,8-Tetrahydromethanopterin <=> 5,10-Methylenetetrahydromethanopterin + Glycine + H2O (R09099, EC 2.1.2.1). Catalysed by glycine hydroxymethyltransferase: D3093_03275.
  5,10-Methylenetetrahydromethanopterin => 5,10-Methenyltetrahydromethanopterin. 5,10-Methylenetetrahydromethanopterin + NADP+ <=> 5,10-Methenyltetrahydromethanopterin + NADPH (R08059, EC 1.5.1.-). Catalysed by methylene-tetrahydromethanopterin dehydrogenase: D3093_24970.
  2-Phospho-D-glycerate <=> 3-Phospho-D-glycerate (R01518, EC 5.4.2.11, 5.4.2.12). Catalysed by 2,3-bisphosphoglycerate-dependent phosphoglycerate mutase: D3093_21845; 2,3-bisphosphoglycerate-independent phosphoglycerate mutase: D3093_07050.
  Formate => CO2. Formate + NAD+ <=> H+ + CO2 + NADH (R00519, EC 1.17.1.9). Catalysed by formate dehydrogenase major subunit: D3093_13335, D3093_16915, D3093_20620, fdnG (D3093_20930), D3093_28575; formate dehydrogenase iron-sulfur subunit: D3093_13340, D3093_16910, D3093_20615, fdxH (D3093_20935); formate dehydrogenase subunit delta: D3093_16925; formate dehydrogenase subunit gamma: D3093_13350, D3093_16905, D3093_20610, D3093_20940; formate dehydrogenase beta subunit: D3093_28580.
  CO2 => Formate. CO2 + Hydrogen <=> Formate (R12754, EC 1.17.98.5). Catalysed by formate dehydrogenase (hydrogenase) / hydrogen-dependent carbon dioxide reductase: D3093_23135.
  Formylmethanofuran => Formate. Formylmethanofuran + H2O <=> Formate + Methanofuran (R08060, EC 1.2.7.12). Catalysed by formylmethanofuran dehydrogenase subunit A: D3093_24990; formylmethanofuran dehydrogenase subunit B: D3093_24985; formylmethanofuran dehydrogenase subunit C: D3093_25000.
  Formaldehyde => Formate. Formaldehyde + NAD+ + H2O <=> Formate + NADH + H+ (R00604, EC 1.2.1.46). Catalysed by glutathione-independent formaldehyde dehydrogenase: D3093_12125.
  S-(Hydroxymethyl)glutathione => S-Formylglutathione. S-(Hydroxymethyl)glutathione + NAD+ <=> S-Formylglutathione + NADH + H+ (R06983, EC 1.1.1.284). Catalysed by S-(hydroxymethyl)glutathione dehydrogenase / alcohol dehydrogenase: D3093_18425.
  S-Formylglutathione => Formate. S-Formylglutathione + H2O <=> Formate + Glutathione (R00527, EC 3.1.2.12). Catalysed by S-formylglutathione hydrolase: fghA (D3093_18420).
  5,6,7,8-Tetrahydromethanopterin + Formaldehyde => 5,10-Methylenetetrahydromethanopterin. 5,6,7,8-Tetrahydromethanopterin + Formaldehyde <=> 5,10-Methylenetetrahydromethanopterin + H2O (R08058, EC 4.2.1.147). Catalysed by 5,6,7,8-tetrahydromethanopterin hydro-lyase: fae (D3093_24945).
  Trimethylamine N-oxide => Trimethylamine. Trimethylamine + 2 Ferricytochrome c + H2O <=> Trimethylamine N-oxide + 2 Ferrocytochrome c + 2 H+ (R02560, EC 1.7.2.3). Catalysed by trimethylamine-N-oxide reductase (cytochrome c): torA (D3093_13075).

## Other genes on the map
  D3093_10625: cytochrome C [K03532]
  D3093_13070: hypothetical protein [K03533]

Name of this pathway: Methane metabolism - Azospirillum argentinense
KEGG pathway aare00680
Class: Metabolism > Energy metabolism

Methane is metabolized principally by methanotrophs and methanogens in the global carbon cycle. Methanotrophs consume methane as the only source of carbon, while methanogens produce methane as a metabolic byproduct. Methylotrophs, which are microorganisms that can obtain energy for growth by oxidizing one-carbon compounds, such as methanol and methane, are situated between methanotrophs and methanogens. Methanogens can obtain energy for growth by converting a limited number of substrates to methane under anaerobic conditions. Three types of methanogenic pathways are known: CO2 to methane, methanol to methane, and acetate to methane. Methanogens use 2-mercaptoethanesulfonate (CoM; coenzyme M) as the terminal methyl carrier in methanogenesis and have four enzymes for CoM biosynthesis. Coenzyme B-Coenzyme M heterodisulfide reductase (Hdr), requiring for the final reaction steps of methanogenic pathway, is divided into two types: cytoplasmic HdrABC in most methanogens and membrane-bound HdrED in Methanosarcina species. In methanotrophs and methyltrophs methane is oxidized to form formaldehyde, which is at the diverging point for further oxidation to CO2 for energy source and assimilation for biosynthesis. There are three pathways that convert formaldehyde to C2 or C3 compounds: serine pathway, ribulose monophosphate pathway, and xylulose monophosphate pathway. The first two pathways are found in prokaryotes and the third is found in yeast. As a special case of methylotrophs, various amines can be used as carbon sources in trimethylamine metabolism.

## Modules complete in this genome
  Serine biosynthesis, glycerate-3P => serine (M00020)
